Purine nucleoside salvage in Moorella mulderi DSM 14980

Class: Purine metabolism. Proteins placed by automatic annotation (unreviewed entries).

Member: purine-nucleoside phosphorylase (EC 2.4.2.1). Genes: MOMUL_13590 (A0A151AZC1)
  a purine D-ribonucleoside + phosphate = a purine nucleobase + alpha-D-ribose 1-phosphate [RHEA:19805]
